A KEGG organism pathway
Organism: Myotis daubentonii (Daubenton's bat) (Eukaryotes > Animals > Mammals > Chiroptera)
The steps and any description are KEGG's general ones. This genome's genes are matched to them by orthology.

Reaction sequence 1:
1) N-Acylsphingosine => Galactosylceramide. UDP-alpha-D-galactose + N-Acylsphingosine <=> UDP + Galactosylceramide (R01500, EC 2.4.1.47). Catalysed by ceramide galactosyltransferase: UGT8 (132234552).
2) Galactosylceramide => Sulfatide. 3'-Phosphoadenylyl sulfate + Galactosylceramide <=> Adenosine 3',5'-bisphosphate + Sulfatide (R04017, EC 2.8.2.11). Catalysed by galactosylceramide sulfotransferase: GAL3ST1 (132221829).
3) New starting compound: 1-Alkyl-2-acylglycerol => Galactosyl-1-alkyl-2-acylglycerol. 1-Alkyl-2-acylglycerol + UDP-alpha-D-galactose <=> Galactosyl-1-alkyl-2-acylglycerol + UDP (R10804, EC 2.4.1.47). Catalysed by ceramide galactosyltransferase: UGT8.
4) Galactosyl-1-alkyl-2-acylglycerol => Seminolipid. 3'-Phosphoadenylyl sulfate + Galactosyl-1-alkyl-2-acylglycerol <=> Adenosine 3',5'-bisphosphate + Seminolipid (R10805, EC 2.8.2.11). Catalysed by galactosylceramide sulfotransferase: GAL3ST1.

Further reactions:
- 1-(1-Alkenyl)-sn-glycero-3-phosphocholine => sn-Glycero-3-phosphocholine. 1-(1-Alkenyl)-sn-glycero-3-phosphocholine + H2O <=> Aldehyde + sn-Glycero-3-phosphocholine (R02745, EC 3.3.2.2). Catalysed by alkenylglycerophosphocholine hydrolase: TMEM86B (132216044), 132216050, TMEM86A (132241046).
- sn-Glycero-3-phosphoethanolamine => 1-(1-Alkenyl)-sn-glycero-3-phosphoethanolamine. 1-(1-Alkenyl)-sn-glycero-3-phosphoethanolamine + H2O <=> Aldehyde + sn-Glycero-3-phosphoethanolamine (R03415, EC 3.3.2.2). Catalysed by alkenylglycerophosphocholine hydrolase: TMEM86B, 132216050, TMEM86A.
- 1-(1-Alkenyl)-sn-glycero-3-phosphoethanolamine => O-1-Alk-1-enyl-2-acyl-sn-glycero-3-phosphoethanolamine. Acyl-CoA + 1-(1-Alkenyl)-sn-glycero-3-phosphoethanolamine <=> CoA + O-1-Alk-1-enyl-2-acyl-sn-glycero-3-phosphoethanolamine (R04413, EC 2.3.1.121). Catalysed by lysophospholipid acyltransferase: LPCAT4 (132239455).
- O-1-Alk-1-enyl-2-acyl-sn-glycero-3-phosphoethanolamine => 1-(1-Alkenyl)-sn-glycero-3-phosphoethanolamine. O-1-Alk-1-enyl-2-acyl-sn-glycero-3-phosphoethanolamine + H2O <=> 1-(1-Alkenyl)-sn-glycero-3-phosphoethanolamine + Carboxylate (R07379, EC 3.1.1.4). Catalysed by secretory phospholipase A2: PLA2G12A (132214821), PLA2G12B (132214840), PLA2G1B (132221767), PLA2G3 (132222154), PLA2G2F (132229545), PLA2G2D (132229546), PLA2G5 (132229547), PLA2G2E (132229794), PLA2G2C (132231586), 132231588, 132231589, 132231590, 132231592, PLA2G2A (132231593), 132233109; phospholipase B1, membrane-associated: PLB1 (132213509); cytosolic phospholipase A2: PLA2G4D (132219953), PLA2G4A (132220296), PLA2G4F (132238642), PLA2G4E (132238656); calcium-independent phospholipase A2: PLA2G6 (132226975); HRAS-like suppressor 3: 132241510, 132241511, PLAAT3 (132241512), 132241514.
- 1-(1-Alkenyl)-sn-glycero-3-phosphoethanolamine => 1-(1-Alkenyl)-sn-glycerol. 1-(1-Alkenyl)-sn-glycero-3-phosphoethanolamine + H2O <=> 1-(1-Alkenyl)-sn-glycerol + Ethanolamine phosphate (R07380, EC 3.1.4.-). Catalysed by ectonucleotide pyrophosphatase/phosphodiesterase family member 6: ENPP6 (132228752).
- 1-(1-Alkenyl)-sn-glycero-3-phosphoethanolamine => 1-(1-Alkenyl)-sn-glycero-3-phosphate. 1-(1-Alkenyl)-sn-glycero-3-phosphoethanolamine + H2O <=> 1-(1-Alkenyl)-sn-glycero-3-phosphate + Ethanolamine (R07388, EC 3.1.4.39). Catalysed by ectonucleotide pyrophosphatase/phosphodiesterase family member 2: ENPP2 (132219577); lysophospholipase D: GDPD1 (132218524), GDPD3 (132232783).
- O-1-Alk-1-enyl-2-acyl-sn-glycero-3-phosphoethanolamine <=> 1-Alkenyl-2-acylglycerol. O-1-Alk-1-enyl-2-acyl-sn-glycero-3-phosphoethanolamine + CMP <=> 1-Alkenyl-2-acylglycerol + CDP-ethanolamine (R07384, EC 2.7.8.1). Catalysed by ethanolaminephosphotransferase: SELENOI (132213578); choline/ethanolamine phosphotransferase: CEPT1 (132221183).
- O-1-Alk-1-enyl-2-acyl-sn-glycero-3-phosphoethanolamine => 2-Acyl-1-(1-alkenyl)-sn-glycero-3-phosphate. O-1-Alk-1-enyl-2-acyl-sn-glycero-3-phosphoethanolamine + H2O <=> 2-Acyl-1-(1-alkenyl)-sn-glycero-3-phosphate + Ethanolamine (R07385, EC 3.1.4.4). Catalysed by phospholipase D1/2: PLD2 (132218137), PLD1 (132230108); phospholipase D3/4: PLD3 (132216886), PLD4 (132228405).
- 1-Alkyl-2-acetyl-sn-glycerol => 2-Acetyl-1-alkyl-sn-glycero-3-phosphocholine. CDP-choline + 1-Alkyl-2-acetyl-sn-glycerol <=> CMP + 2-Acetyl-1-alkyl-sn-glycero-3-phosphocholine (R04321, EC 2.7.8.2). Catalysed by diacylglycerol cholinephosphotransferase: CHPT1 (132227116); choline/ethanolamine phosphotransferase: CEPT1.
- 2-Acetyl-1-alkyl-sn-glycero-3-phosphocholine => 1-Organyl-2-lyso-sn-glycero-3-phosphocholine. 2-Acetyl-1-alkyl-sn-glycero-3-phosphocholine + H2O <=> 1-Organyl-2-lyso-sn-glycero-3-phosphocholine + Acetate (R04452, EC 3.1.1.47). Catalysed by platelet-activating factor acetylhydrolase: PAFAH2 (132231501), PLA2G7 (132237261); platelet-activating factor acetylhydrolase IB subunit alpha: PAFAH1B1 (132218221); platelet-activating factor acetylhydrolase IB subunit beta/gamma: PAFAH1B3 (132216829), PAFAH1B2 (132240518).
- 1-Organyl-2-lyso-sn-glycero-3-phosphocholine => 2-Acetyl-1-alkyl-sn-glycero-3-phosphocholine. Acetyl-CoA + 1-Organyl-2-lyso-sn-glycero-3-phosphocholine <=> CoA + 2-Acetyl-1-alkyl-sn-glycero-3-phosphocholine (R03437, EC 2.3.1.67). Catalysed by lysophosphatidylcholine acyltransferase / lyso-PAF acetyltransferase: LPCAT2 (132217574), 132230809, LPCAT1 (132233640); lysophospholipid acyltransferase: LPCAT4.
- 1-Organyl-2-lyso-sn-glycero-3-phosphocholine => 1-Radyl-2-acyl-sn-glycero-3-phosphocholine. Acyl-CoA + 1-Organyl-2-lyso-sn-glycero-3-phosphocholine <=> CoA + 1-Radyl-2-acyl-sn-glycero-3-phosphocholine (R03438, EC 2.3.1.23). Catalysed by lysophosphatidylcholine acyltransferase / lyso-PAF acetyltransferase: LPCAT2, 132230809, LPCAT1.
- 1-Radyl-2-acyl-sn-glycero-3-phosphocholine => 1-Organyl-2-lyso-sn-glycero-3-phosphocholine. 1-Radyl-2-acyl-sn-glycero-3-phosphocholine + H2O <=> 1-Organyl-2-lyso-sn-glycero-3-phosphocholine + Carboxylate (R07387, EC 3.1.1.4). Catalysed by secretory phospholipase A2: PLA2G12A, PLA2G12B, PLA2G1B, PLA2G3, PLA2G2F, PLA2G2D, PLA2G5, PLA2G2E, PLA2G2C, 132231588, 132231589, 132231590, 132231592, PLA2G2A, 132233109; phospholipase B1, membrane-associated: PLB1; cytosolic phospholipase A2: PLA2G4D, PLA2G4A, PLA2G4F, PLA2G4E; calcium-independent phospholipase A2: PLA2G6; HRAS-like suppressor 3: 132241510, 132241511, PLAAT3, 132241514.
- 2-Acyl-1-alkyl-sn-glycero-3-phosphate => 1-Alkyl-2-acylglycerol. 2-Acyl-1-alkyl-sn-glycero-3-phosphate + H2O <=> 1-Alkyl-2-acylglycerol + Orthophosphate (R04162, EC 3.1.3.4). Catalysed by phospholipid phosphatase: PLPP3 (132231024), PLPP1 (132233800), PLPP2 (132235318).
- 1-Alkyl-2-acylglycerol => 1-Alkyl-2-acylglycerophosphoethanolamine. CDP-ethanolamine + 1-Alkyl-2-acylglycerol <=> CMP + 1-Alkyl-2-acylglycerophosphoethanolamine (R06364, EC 2.7.8.1). Catalysed by ethanolaminephosphotransferase: SELENOI; choline/ethanolamine phosphotransferase: CEPT1.
- 1-Alkyl-2-acylglycerophosphoethanolamine => O-1-Alk-1-enyl-2-acyl-sn-glycero-3-phosphoethanolamine. 1-Alkyl-2-acylglycerophosphoethanolamine + 2 Ferrocytochrome b5 + Oxygen + 2 H+ <=> O-1-Alk-1-enyl-2-acyl-sn-glycero-3-phosphoethanolamine + 2 Ferricytochrome b5 + 2 H2O (R04571, EC 1.14.19.77). Catalysed by plasmanylethanolamine desaturase: PEDS1 (132239249).
- 1-Alkyl-2-acylglycerol => 1-Radyl-2-acyl-sn-glycero-3-phosphocholine. 1-Alkyl-2-acylglycerol + CDP-choline <=> 1-Radyl-2-acyl-sn-glycero-3-phosphocholine + CMP (R07389, EC 2.7.8.2). Catalysed by diacylglycerol cholinephosphotransferase: CHPT1; choline/ethanolamine phosphotransferase: CEPT1.
- Acylglycerone phosphate => O-Alkylglycerone phosphate. Acylglycerone phosphate + Long-chain alcohol <=> O-Alkylglycerone phosphate + Long-chain acid anion (R04311, EC 2.5.1.26). Catalysed by alkyldihydroxyacetonephosphate synthase: AGPS (132238488).

The pathway described above: Ether lipid metabolism - Myotis daubentonii (Daubenton's bat)
KEGG pathway mdt00565
Class: Metabolism > Lipid metabolism

Modules complete in this genome:
- Sulfoglycolipids biosynthesis, ceramide/1-alkyl-2-acylglycerol => sulfatide/seminolipid (M00067)
